A KEGG organism pathway
Organism: Mirounga angustirostris (Northern elephant seal) (Eukaryotes > Animals > Mammals > Carnivora)
Genes are placed on KEGG's reference pathway by orthology. The organism may not use every step.
Only part of this genome's gene assignments is listed here.

Interactions and regulation (reference wiring, genes placed by orthology)
  CRH activates CRHR2.
  The complex of MEN1 + ASH2L group (ASH2L, WDR5, WDR5B, KMT2A) induces expression of 123849685 [CDKN2B], 123849362 [CDKN2A] and CDKN1B.
  123849362 [CDKN2A] inhibits the complex of CCND1 + CDK4/CDK6.
  The complex of CCND1 + CDK4/CDK6 phosphorylates RB1.
  RB1 has lost its interaction with E2F1/E2F2.
  123849685 [CDKN2B] inhibits the complex of CCND1 + CDK4/CDK6.
  CDKN1B inhibits the complex of CDK2 + CCNE1/CCNE2.
  The complex of CDK2 + CCNE1/CCNE2 phosphorylates RB1.
  Calcium cation activates CAMK2B group (CAMK2B, CAMK2G, CAMK2D, CAMK2A).
  CAMK2B group activates RAP1B.
  RAP1B activates BRAF.
  BRAF activates MAP2K1/MAP2K2 by phosphorylation.
  MAP2K1/MAP2K2 activates MAPK3/MAPK1 by phosphorylation.
  GNAI2/GNAI1/GNAI3 inhibits ADCY1 group (ADCY1, ADCY2, ADCY3, ADCY4, ADCY5, ADCY6, ADCY7, ADCY8, ADCY9).
  ADCY1 group activates 3',5'-Cyclic AMP.
  3',5'-Cyclic AMP activates PRKACA/PRKACB.
  PRKACA/PRKACB activates CACNA1C group (CACNA1C, CACNA1D, CACNA1F, CACNA1S).
  PRKACA/PRKACB activates RAP1B and CREB1 group (CREB1, ATF4, CREB3L2, CREB3L3, CREB3L4, CREB3, CREB3L1, CREB5, ATF6B) by phosphorylation.
  CREB1 group induces expression of POMC.
  2,3,7,8-Tetrachlorodibenzodioxin binds the complex of AHR/123842647 [AHR] + AIPL1/AIP.
  The complex of AHR/123842647 [AHR] + ARNT induces expression of CDKN1B.
  CDKN1A inhibits the complex of CDK2 + CCNE1/CCNE2.
  USP8 activates EGFR.
  EGFR indirectly activates MAPK3/MAPK1.
  POMC activates the complex of MRAP + MC2R.
  AGTR1 activates GNAQ/GNA11.
  GNAQ/GNA11 activates PLCB1 group (PLCB1, PLCB4, PLCB3, PLCB2).
  PLCB1 group activates D-myo-Inositol 1,4,5-trisphosphate.
  D-myo-Inositol 1,4,5-trisphosphate activates ITPR1/ITPR2.
  PRKACA/PRKACB inhibits KCNK2.
  PRKACA/PRKACB activates NR5A1, SP1 and CREB1 group.
  NR5A1 induces expression of 123858670 [CYP11B1], STAR and NCEH1.
  CREB1 group induces expression of STAR, 123858670 [CYP11B1] and NCEH1.
  SP1 induces expression of 123858670 [CYP11B1], STAR and NCEH1.
  Calcium cation inhibits KCNK2.
  WNT2 group (WNT2, WNT2B, WNT4, WNT5A, WNT5B, WNT6, WNT7A, WNT7B, WNT10A, WNT10B, WNT11, WNT16, WNT1) activates FZD1 group (FZD1, FZD7, FZD2, FZD3, FZD4, FZD5, FZD8, FZD6, FZD9, FZD10).
  FZD1 group activates DVL2/DVL1/DVL3.
  DVL2/DVL1/DVL3 inhibits GSK3B.
  GSK3B inhibits the complex of APC2/APC + AXIN1/AXIN2 + CTNNB1 by phosphorylation.
  The complex of APC2/APC + AXIN1/AXIN2 + CTNNB1 activates TCF7/TCF7L2.

Genes
  WNT2 (123835360): wingless-type MMTV integration site family, member 2 [K00182]
  WNT2B (123859256): wingless-type MMTV integration site family, member 2 [K00182]
  WNT4 (123859989): wingless-type MMTV integration site family, member 4 [K00408]
  WNT5A (123833703): wingless-type MMTV integration site family, member 5 [K00444]
  WNT5B (123844085): wingless-type MMTV integration site family, member 5 [K00444]
  WNT6 (123838319): wingless-type MMTV integration site family, member 6 [K00445]
  123858670: steroid 11beta-monooxygenase [K00497; EC 1.14.15.4]
  123862301: cholesterol monooxygenase (side-chain-cleaving) [K00498; EC 1.14.15.6]
  123837590: steroid 21-monooxygenase [K00513; EC 1.14.14.16]
  WNT7A (123834727): wingless-type MMTV integration site family, member 7 [K00572]
  WNT7B (123837634): wingless-type MMTV integration site family, member 7 [K00572]
  WNT10A (123838318): wingless-type MMTV integration site family, member 10 [K01357]
  WNT10B (123843785): wingless-type MMTV integration site family, member 10 [K01357]
  WNT11 (123857531): wingless-type MMTV integration site family, member 11 [K01384]
  WNT16 (123835927): wingless-type MMTV integration site family, member 16 [K01558]
  APC2 (123834311): adenomatosis polyposis coli protein [K02085]
  APC (123861138): adenomatosis polyposis coli protein [K02085]
  CDK4 (123843583): cyclin-dependent kinase 4 [K02089; EC 2.7.11.22]
  CDK6 (123835575): cyclin-dependent kinase 6 [K02091; EC 2.7.11.22]
  CTNNB1 (123863915): catenin beta 1 [K02105]
  AXIN1 (123844288): axin 1 [K02157]
  CDK2 (123843652): cyclin-dependent kinase 2 [K02206; EC 2.7.11.22]
  FZD2 (123853921): frizzled 2 [K02235]
  FZD3 (123848060): frizzled 3 [K02329]
  DVL2 (123854577): segment polarity protein dishevelled [K02353]
  DVL1 (123860179): segment polarity protein dishevelled [K02353]
  DVL3 (123863567): segment polarity protein dishevelled [K02353]
  FZD4 (123857596): frizzled 4 [K02354]
  FZD5 (123838908): frizzled 5/8 [K02375]
  FZD8 (123844110): frizzled 5/8 [K02375]
  FZD6 (123858822): frizzled 6 [K02376]
  FZD1 (123835593): frizzled 1/7 [K02432]
  FZD7 (123838946): frizzled 1/7 [K02432]
  TCF7 (123856449): transcription factor 7 [K02620]
  FZD9 (123844743): frizzled 9/10 [K02842]
  FZD10 (123852423): frizzled 9/10 [K02842]
  GSK3B (123863417): glycogen synthase kinase 3 beta [K03083; EC 2.7.11.26]
  WNT1 (123839033): wingless-type MMTV integration site family, member 1 [K03209]
  AGTR1 (123863741): angiotensin II receptor type 1 [K04166]
  MC2R (123852373): melanocortin 2 receptor [K04200]
  PRKACA (123834019): protein kinase A [K04345; EC 2.7.11.11]
  PRKACB (123859456): protein kinase A [K04345; EC 2.7.11.11]
  EGFR (123835739): epidermal growth factor receptor [K04361; EC 2.7.10.1]
  BRAF (123835238): B-Raf proto-oncogene serine/threonine-protein kinase [K04365; EC 2.7.11.1]
  MAP2K1 (123861074): mitogen-activated protein kinase kinase 1 [K04368; EC 2.7.12.2]
  MAP2K2 (123834235): mitogen-activated protein kinase kinase 2 [K04369; EC 2.7.12.2]
  MAPK3 (123844599): mitogen-activated protein kinase 1/3 [K04371; EC 2.7.11.24]
  MAPK1 (123852845): mitogen-activated protein kinase 1/3 [K04371; EC 2.7.11.24]
  ATF4 (123843233): cyclic AMP-dependent transcription factor ATF-4 [K04374]
  AXIN2 (123853844): axin 2 [K04385]
  TCF7L2 (123846859): transcription factor 7-like 2 [K04491]
  CCND1 (123856862): G1/S-specific cyclin-D1 [K04503]
  CAMK2B (123835770): calcium/calmodulin-dependent protein kinase (CaM kinase) II [K04515; EC 2.7.11.17]
  CAMK2G (123846557): calcium/calmodulin-dependent protein kinase (CaM kinase) II [K04515; EC 2.7.11.17]
  CAMK2D (123848304): calcium/calmodulin-dependent protein kinase (CaM kinase) II [K04515; EC 2.7.11.17]
  CAMK2A (123863362): calcium/calmodulin-dependent protein kinase (CaM kinase) II [K04515; EC 2.7.11.17]
  CRHR2 (123835428): corticotropin releasing hormone receptor 2 [K04579]
  GNAI2 (123833777): guanine nucleotide-binding protein G(i) subunit alpha [K04630]
  GNAI1 (123835637): guanine nucleotide-binding protein G(i) subunit alpha [K04630]
  GNAI3 (123859290): guanine nucleotide-binding protein G(i) subunit alpha [K04630]
  GNAQ (123849583): guanine nucleotide-binding protein G(q) subunit alpha [K04634]
  GNA11 (123834266): guanine nucleotide-binding protein subunit alpha-11 [K04635]
  SP1 (123843705): transcription factor Sp1 [K04684]
  123849685: cyclin-dependent kinase inhibitor 2B [K04685]
  CACNA1C (123844091): voltage-dependent calcium channel L type alpha-1C [K04850]
  CACNA1D (123833708): voltage-dependent calcium channel L type alpha-1D [K04851]
  CACNA1F (123855595): voltage-dependent calcium channel L type alpha-1F [K04853]
  CACNA1G (123854129): voltage-dependent calcium channel T type alpha-1G [K04854]
  CACNA1H (123844321): voltage-dependent calcium channel T type alpha-1H [K04855]
  CACNA1S (123846042): voltage-dependent calcium channel L type alpha-1S [K04857]
  KCNA4 (123856446): potassium voltage-gated channel Shaker-related subfamily A member 4 [K04877]
  KCNK2 (123845379): potassium channel subfamily K member 2 [K04913]
  KCNK3 (123850433): potassium channel subfamily K member 3 [K04914]
  ITPR1 (123833609): inositol 1,4,5-triphosphate receptor type 1 [K04958]
  ITPR2 (123839778): inositol 1,4,5-triphosphate receptor type 2 [K04959]
  POMC (123850428): proopiomelanocortin [K05228]
  CRH (123860546): corticotropin-releasing hormone [K05256]
  PLCB1 (123851558): phosphatidylinositol phospholipase C, beta [K05858; EC 3.1.4.11]
  PLCB4 (123852066): phosphatidylinositol phospholipase C, beta [K05858; EC 3.1.4.11]
  PLCB3 (123857013): phosphatidylinositol phospholipase C, beta [K05858; EC 3.1.4.11]
  PLCB2 (123861347): phosphatidylinositol phospholipase C, beta [K05858; EC 3.1.4.11]
  CREB1 (123838912): cyclic AMP-responsive element-binding protein 1 [K05870]
  RB1 (123839719): retinoblastoma-associated protein [K06618]
  123849362: cyclin-dependent kinase inhibitor 2A [K06621]
  CDKN1B (123843953): cyclin-dependent kinase inhibitor 1B [K06624]
  CDKN1A (123837689): cyclin-dependent kinase inhibitor 1A [K06625]
  CCNE1 (123855503): G1/S-specific cyclin-E1 [K06626]
  CCNE2 (123858881): G1/S-specific cyclin-E1 [K06626]
  RAP1B (123843528): Ras-related protein Rap-1B [K07836]
  ADCY1 (123835862): adenylate cyclase 1 [K08041; EC 4.6.1.1]
  ADCY2 (123834570): adenylate cyclase 2 [K08042; EC 4.6.1.1]
  ADCY3 (123850878): adenylate cyclase 3 [K08043; EC 4.6.1.1]
  ADCY4 (123861481): adenylate cyclase 4 [K08044; EC 4.6.1.1]
  ADCY5 (123863452): adenylate cyclase 5 [K08045; EC 4.6.1.1]
  ADCY6 (123843792): adenylate cyclase 6 [K08046; EC 4.6.1.1]
  ADCY7 (123840337): adenylate cyclase 7 [K08047; EC 4.6.1.1]
  ADCY8 (123860478): adenylate cyclase 8 [K08048; EC 4.6.1.1]
  ADCY9 (123840677): adenylate cyclase 9 [K08049; EC 4.6.1.1]
  NR5A1 (123849432): steroidogenic factor 1 [K08560]
  CREB5 (123835448): cyclic AMP-responsive element-binding protein 5 [K09047]
  CREB3L2 (123835261): cyclic AMP-responsive element-binding protein 3 [K09048]
  CREB3L3 (123841578): cyclic AMP-responsive element-binding protein 3 [K09048]
  CREB3L4 (123845724): cyclic AMP-responsive element-binding protein 3 [K09048]
  CREB3 (123849771): cyclic AMP-responsive element-binding protein 3 [K09048]
  CREB3L1 (123857190): cyclic AMP-responsive element-binding protein 3 [K09048]
  ATF6B (123837591): cyclic AMP-dependent transcription factor ATF-6 beta [K09049]
  AHR (123841115): aryl hydrocarbon receptor [K09093]
  123842647: aryl hydrocarbon receptor [K09093]
  ARNT (123859137): aryl hydrocarbon receptor nuclear translocator [K09097]
  KMT2A (123857760): [histone H3]-lysine4 N-trimethyltransferase MLL1 [K09186; EC 2.1.1.354]
  E2F2 (123859973): transcription factor E2F2 [K09389]
  USP8 (123861221): ubiquitin carboxyl-terminal hydrolase 8 [K11839; EC 3.4.19.12]
  PDE11A (123839099): dual 3',5'-cyclic-AMP and -GMP phosphodiesterase 11 [K13298; EC 3.1.4.17, 3.1.4.35]
  SCARB1 (123853150): scavenger receptor class B, member 1 [K13885]
  NCEH1 (123863618): neutral cholesterol ester hydrolase 1 [K14349; EC 3.1.1.-]
  WDR5 (123850132): COMPASS component SWD3 [K14963]
  WDR5B (123862849): COMPASS component SWD3 [K14963]
  ASH2L (123847945): Set1/Ash2 histone methyltransferase complex subunit ASH2 [K14964]
  MEN1 (123856996): menin [K14970]
  123853105: calcium release-activated calcium channel protein 1 [K16056]
  STAR (123847946): steroidogenic acute regulatory protein, mitochondrial [K16931]
  E2F1 (123852098): transcription factor E2F1 [K17454]
  AIPL1 (123854607): AH receptor-interacting protein [K17767]
  AIP (123856892): AH receptor-interacting protein [K17767]
  PDE8B (123859206): high affinity cAMP-specific and IBMX-insensitive 3',5'-cyclic phosphodiesterase 8 [K18437; EC 3.1.4.53]
  PDE8A (123860849): high affinity cAMP-specific and IBMX-insensitive 3',5'-cyclic phosphodiesterase 8 [K18437; EC 3.1.4.53]
  MRAP (123834409): melanocortin-2 receptor accessory protein [K22398]
  ARMC5 (123844680): armadillo repeat-containing protein 5 [K22499]

Name of this pathway: Cushing syndrome - Mirounga angustirostris (Northern elephant seal)
KEGG pathway mano04934
Class: Human Diseases > Endocrine and metabolic disease
